Organism: Triticum aestivum
Source: MapMan bin assignment (PLAZA 5.0)

Genes assigned to this bin (3):
- LOC123071242 (protein kinase and PP2C-like domain-containing protein)
- LOC123078332 (protein kinase and PP2C-like domain-containing protein)
- LOC123061269 (protein kinase and PP2C-like domain-containing protein)

MapMan bin: Protein modification > phosphorylation > TKL protein kinase superfamily > MLK protein kinase families > protein kinase (MLK-PP2C)
Identifier: 18.4.1.31.3
Parent bin: Protein modification > phosphorylation > TKL protein kinase superfamily > MLK protein kinase families
